Protein glycosylation in Micrurus fulvius

Class: Protein modification. Proteins placed by automatic annotation (unreviewed entries).

Member: alpha-1,6-mannosyl-glycoprotein 2-beta-N-acetylglucosaminyltransferase (EC 2.4.1.143). Genes: U3FXL0
  an N(4)-{beta-D-GlcNAc-(1->2)-alpha-D-Man-(1->3)-[alpha-D-Man-(1->6)]-beta-D-Man-(1->4)-beta-D-GlcNAc-(1->4)-beta-D-GlcNAc}-L-asparaginyl-[protein] + UDP-N-acetyl-alpha-D-glucosamine = N(4)-{beta-D-GlcNAc-(1->2)-alpha-D-Man-(1->3)-[beta-D-GlcNAc-(1->2)-alpha-D-Man-(1->6)]-beta-D-Man-(1->4)-beta-D-GlcNAc-(1->4)-beta-D-GlcNAc}-L-asparaginyl-[protein] + UDP + H(+) [RHEA:12941]
Member: glycoprotein 6-alpha-L-fucosyltransferase (EC 2.4.1.68). Genes: A0A0F7Z1Z1
  N(4)-{beta-D-GlcNAc-(1->2)-alpha-D-Man-(1->3)-[beta-D-GlcNAc-(1->2)-alpha-D-Man-(1->6)]-beta-D-Man-(1->4)-beta-D-GlcNAc-(1->4)-beta-D-GlcNAc}-L-asparaginyl-[protein] + GDP-beta-L-fucose = an N(4)-{beta-D-GlcNAc-(1->2)-alpha-D-Man-(1->3)-[beta-D-GlcNAc-(1->2)-alpha-D-Man-(1->6)]-beta-D-Man-(1->4)-beta-D-GlcNAc-(1->4)-[alpha-L-Fuc-(1->6)]-beta-D-GlcNAc}-L-asparaginyl-[protein] + GDP + H(+) [RHEA:12985]
Member: dolichyldiphosphatase (EC 3.6.1.43). Genes: A0A0F7Z044
  a di-trans,poly-cis-dolichyl diphosphate + H2O = a di-trans,poly-cis-dolichyl phosphate + phosphate + H(+) [RHEA:14385]
Member: alpha-1,6-mannosyl-glycoprotein 6-beta-N-acetylglucosaminyltransferase (EC 2.4.1.155). Genes: A0A0F7Z1H3
  N(4)-{beta-D-GlcNAc-(1->2)-[beta-D-GlcNAc-(1->4)]-alpha-D-Man-(1->3)-[beta-D-GlcNAc-(1->2)-alpha-D-Man-(1->6)]-beta-D-Man-(1->4)-beta-D-GlcNAc-(1->4)-beta-D-GlcNAc}-L-asparaginyl-[protein] + UDP-N-acetyl-alpha-D-glucosamine = N(4)-{beta-D-GlcNAc-(1->2)-[beta-D-GlcNAc-(1->4)]-alpha-D-Man-(1->3)-[beta-D-GlcNAc-(1->2)-[beta-D-GlcNAc-(1->6)]-alpha-D-Man-(1->6)]-beta-D-Man-(1->4)-beta-D-GlcNAc-(1->4)-beta-D-GlcNAc}-L-asparaginyl-[protein] + UDP + H(+) [RHEA:16921]
Member: N-acetyllactosamine synthase (EC 2.4.1.90). Genes: U3FCM7
  N-acetyl-D-glucosamine + UDP-alpha-D-galactose = beta-D-galactosyl-(1->4)-N-acetyl-D-glucosamine + UDP + H(+) [RHEA:17745]
Member: dolichyl-phosphate beta-D-mannosyltransferase (EC 2.4.1.83). Genes: U3F8J0
  a di-trans,poly-cis-dolichyl phosphate + GDP-alpha-D-mannose = a di-trans,poly-cis-dolichyl beta-D-mannosyl phosphate + GDP [RHEA:21184]
Member: dolichyl-diphosphooligosaccharide--protein glycotransferase (EC 2.4.99.18). Genes: U3F686, U3FVY2
  a di-trans,poly-cis-dolichyl diphosphooligosaccharide + L-asparaginyl-[protein] = N(4)-(oligosaccharide-(1->4)-N-acetyl-beta-D-glucosaminyl-(1->4)-N-acetyl-beta-D-glucosaminyl)-L-asparaginyl-[protein] + a di-trans,poly-cis-dolichyl diphosphate + H(+) [RHEA:22980]
Member: polypeptide N-acetylgalactosaminyltransferase (EC 2.4.1.41). Genes: U3ES64, U3F9H9, U3FXL2
  L-threonyl-[protein] + UDP-N-acetyl-alpha-D-galactosamine = a 3-O-[N-acetyl-alpha-D-galactosaminyl]-L-threonyl-[protein] + UDP + H(+) [RHEA:52424]
  L-seryl-[protein] + UDP-N-acetyl-alpha-D-galactosamine = a 3-O-[N-acetyl-alpha-D-galactosaminyl]-L-seryl-[protein] + UDP + H(+) [RHEA:23956]
Member. Genes: U3FZU4
  3-O-(alpha-D-mannosyl)-L-threonyl-[protein] + UDP-N-acetyl-alpha-D-glucosamine = 3-O-(N-acetyl-beta-D-glucosaminyl-(1->2)-alpha-D-mannosyl)-L-threonyl-[protein] + UDP + H(+) [RHEA:54128]
Member: 4-galactosyl-N-acetylglucosaminide 3-alpha-L-fucosyltransferase (EC 2.4.1.152). Genes: U3FZH7
  an N-acetyl-alpha-neuraminyl-(2->3)-beta-D-galactosyl-(1->4)-N-acetyl-beta-D-glucosaminyl derivative + GDP-beta-L-fucose = an alpha-Neu5Ac-(2->3)-beta-D-Gal-(1->4)-[alpha-L-Fuc-(1->3)]-beta-D-GlcNAc derivative + GDP + H(+) [RHEA:56076]
  a beta-D-galactosyl-(1->4)-N-acetyl-beta-D-glucosaminyl derivative + GDP-beta-L-fucose = a beta-D-galactosyl-(1->4)-[alpha-L-fucosyl-(1->3)]-N-acetyl-beta-D-glucosaminyl derivative + GDP + H(+) [RHEA:14257]
  an alpha-Neu5Ac-(2->3)-beta-D-Gal-(1->4)-beta-D-GlcNAc-(1->3)-beta-D-Gal-(1->4)-beta-D-GlcNAc derivative + GDP-beta-L-fucose = an alpha-Neu5Ac-(2->3)-beta-D-Gal-(1->4)-beta-D-GlcNAc-(1->3)-beta-D-Gal-(1->4)-[alpha-L-Fuc-(1->3)]-beta-D-GlcNAc derivative + GDP + H(+) [RHEA:68044]
  an alpha-Neu5Ac-(2->3)-beta-D-Gal-(1->4)-beta-D-GlcNAc6S derivative + GDP-beta-L-fucose = an alpha-Neu5Ac-(2->3)-beta-D-Gal-(1->4)-[alpha-L-Fuc-(1->3)]-beta-D-GlcNAc6S derivative + GDP + H(+) [RHEA:62004]
Other members. Genes: U3ETM3, U3EUN8, U3F8M2, U3FCY7, U3FCZ0, U3FX59
